Cationic antimicrobial peptide (CAMP) resistance - Flavobacterium branchiophilum
KEGG pathway fbr01503
Organism: Flavobacterium branchiophilum (Prokaryotes > Bacteria > Bacteroidota > Flavobacterium)
Projected from a reference pathway through KEGG orthologs, so not all of it need apply to this organism.
Only part of this genome's gene assignments is listed here.
Class: Human Diseases > Drug resistance: antimicrobial

[Interactions and regulation (reference wiring, genes placed by orthology)]
- FBFL15_2436 [acrA] binds FBFL15_2435 [acrB].
- lpxA activates KDO2-lipid A.

[Genes]
- lpxA (FBFL15_2486): UDP-N-acetylglucosamine acyltransferase [K00677; EC 2.3.1.129]
- FBFL15_2436: Probable membrane fusion efflux protein [K03585]
- ppiC (FBFL15_1770): peptidyl-prolyl cis-trans isomerase A (cyclophilin A) [K03767; EC 5.2.1.8]
- FBFL15_2435: Probable multidrug resistance protein. AcrB/AcrD/AcrF family protein [K18138]
